One subsystem of EMBL GEMs Tenacibaculum dicentrarchi AY7486TD, a genome-scale metabolic model of Tenacibaculum dicentrarchi AY7486TD: 4 reactions and 3 genes.
The model file names no subsystems; reactions are grouped by the subsystem or pathway that their identifiers have in BiGG, VMH, KEGG or MetaCyc, so a group may be only a fragment of its pathway.

- H2O + 2-Methylprop-2-enoyl-CoA → (S)-3-Hydroxyisobutyryl-CoA in the cytosol. 3-hydroxyacyl-CoA dehydratase (3-hydroxyisobutyryl-CoA) (mitochondria) (EC 4.2.1.17), no gene assigned.
- H2O + Trans-2-Methylbut-2-enoyl-CoA ⇌ (S)-3-Hydroxy-2-methylbutyryl-CoA in the cytosol. 2 Methylprop 2 enoyl CoA  2 Methylbut 2 enoyl CoA (EC 4.2.1.17), encoded by WP_058884392.1.
- NAD+ + (S)-3-Hydroxy-2-methylbutyryl-CoA ⇌ H+ + NADH + 2-Methyl-3-acetoacetyl-CoA in the cytosol. 3 hydroxyacyl CoA dehydrogenase  2 Methylacetoacetyl CoA (EC 1.1.1.35), encoded by WP_058885630.1.
- CoA + 2-Methyl-3-acetoacetyl-CoA → Acetyl-CoA + Propanoyl-CoA in the cytosol. 2-Methylacetyl-CoA thiolase (EC 2.3.1.9), encoded by WP_058885631.1.

Genes: WP_058884392.1, WP_058885630.1, WP_058885631.1

Subsystem: Valine, leucine and isoleucine degradation